Vesicle trafficking > post-Golgi trafficking > clathrin coated vesicle (CCV) machinery > AP-2 cargo adaptor complex > large subunit alpha (AP2A)
Cenchrus purpureus, MapMan bin assignment (PLAZA 5.0)

Identifier: 22.3.1.3.1
Parent bin: Vesicle trafficking > post-Golgi trafficking > clathrin coated vesicle (CCV) machinery > AP-2 cargo adaptor complex

Genes assigned to this bin (3):
- GWHGAORA025905
- GWHGAORA025943
- GWHGAORA054126
